# Base excision repair - Bradyrhizobium septentrionale
KEGG pathway bsep03410
Organism: Bradyrhizobium septentrionale (Prokaryotes > Bacteria > Alphaproteobacteria > Bradyrhizobium)
The steps and any description are KEGG's general ones. This genome's genes are matched to them by orthology.
Class: Genetic Information Processing > Replication and repair

[Genes]
  nth (HAP48_0015690): endonuclease III [K10773; EC 3.2.2.-, 4.2.99.18]
  mutY (HAP48_0006735): A/G-specific adenine glycosylase [K03575; EC 3.2.2.31]
  HAP48_0037640: DNA-3-methyladenine glycosylase [K03652; EC 3.2.2.21]
  mutM (HAP48_0016175): bifunctional DNA-formamidopyrimidine glycosylase/DNA-(apurinic or apyrimidinic site) lyase [K10563; EC 3.2.2.23, 4.2.99.18]
  HAP48_0010290: DNA-3-methyladenine glycosylase 2 family protein [K01247; EC 3.2.2.21]
  HAP48_0003330: DNA-3-methyladenine glycosylase I [K01246; EC 3.2.2.20]
  HAP48_0003265: mismatch-specific DNA-glycosylase [K03649; EC 3.2.2.28]
  HAP48_0006645: uracil-DNA glycosylase [K21929; EC 3.2.2.27]
  HAP48_0031045: UdgX family uracil-DNA binding protein [K21929; EC 3.2.2.27]
  HAP48_0041600: uracil-DNA glycosylase [K21929; EC 3.2.2.27]
  HAP48_0015195: exodeoxyribonuclease III [K01142; EC 3.1.11.2]
  xth (HAP48_0035910): exodeoxyribonuclease III [K01142; EC 3.1.11.2]
  xth (HAP48_0039205): exodeoxyribonuclease III [K01142; EC 3.1.11.2]
  polA (HAP48_0012160): DNA polymerase I [K02335; EC 2.7.7.7]
  recJ (HAP48_0037145): single-stranded-DNA-specific exonuclease RecJ [K07462; EC 3.1.-.-]
  ligA (HAP48_0002720): NAD-dependent DNA ligase LigA [K01972; EC 6.5.1.2]
